Starch and sucrose metabolism in Leuconostoc suionicum
Subsystem of Leuconostoc mesenteroides subsp. suionicum strain LT-38 (Tjmoutinho/Lactobacillus), a genome-scale metabolic model of Leuconostoc suionicum. It holds 10 reactions and 11 genes.
The model file names no subsystems; reactions are grouped by the subsystem or pathway that their identifiers have in BiGG, VMH, KEGG or MetaCyc, so a group may be only a fragment of its pathway.

1. alpha,alpha-Trehalose:orthophosphate beta-D-glucosyltransferase, EC 2.4.1.64
   Phosphate + TRHL <=> D-Glucose + beta-D-Glucose 1-phosphate  (cytosol)
   Genes: 1511761_._4_._peg_._1112

2. Maltose:phosphate 1-beta-D-glucosyltransferase, EC 2.4.1.8
   Phosphate + Maltose <=> D-Glucose + beta-D-Glucose 1-phosphate  (cytosol)
   Genes: 1511761_._4_._peg_._1112

3. alpha,alpha-Trehalose-6-phosphate phosphoglucohydrolase, EC 3.2.1.122, 3.2.1.93
   H2O + Trehalose 6-phosphate <=> D-Glucose + D-glucose-6-phosphate  (cytosol)
   Genes: 1511761_._4_._peg_._727

4. Maltodextrin glucosidase (maltotriose), EC 2.4.1.8, 3.2.1.20
   H2O + Amylotriose <=> D-Glucose + Maltose  (cytosol)
   Genes: 1511761_._4_._peg_._1047 or 1511761_._4_._peg_._1115 or 1511761_._4_._peg_._1117 or 1511761_._4_._peg_._1126

5. Dextrin 6-alpha-D-glucanohydrolase, EC 3.2.1.33
   H2O + Starch <=> D-Glucose + Amylose  (cytosol)
   Genes: 1511761_._4_._peg_._1060

6. maltose glucohydrolase, EC 3.2.1.20
   H2O + Maltose => 2 D-Glucose  (cytosol)
   Genes: 1511761_._4_._peg_._1047 or 1511761_._4_._peg_._1115 or 1511761_._4_._peg_._1117 or 1511761_._4_._peg_._1126

7. beta-D-Glucose 1-phosphate 1,6-phosphomutase, EC 5.4.2.6
   beta-D-Glucose 1-phosphate <=> beta-D-Glucose 6-phosphate  (cytosol)
   Genes: 1511761_._4_._peg_._1113 or 1511761_._4_._peg_._1113

8. cellobiose glucohydrolase, EC 3.2.1.21
   H2O + CELB => 2 beta-D-Glucose  (cytosol)
   Genes: 1511761_._4_._peg_._1093 or 1511761_._4_._peg_._1120

9. cellobiose glucohydrolase, EC 3.2.1.21, 3.2.1.74
   H2O + CELB => 2 D-Glucose  (cytosol)
   Genes: 1511761_._4_._peg_._1093 or 1511761_._4_._peg_._1120

10. sucrose:phosphate alpha-D-glucosyltransferase, EC 2.4.1.7
   Phosphate + Sucrose <=> D-Fructose + Glucose-1-phosphate  (cytosol)
   Genes: 1511761_._4_._peg_._609

Genes: 1511761_._4_._peg_._1047, 1511761_._4_._peg_._1115, 1511761_._4_._peg_._1117, 1511761_._4_._peg_._1126, 1511761_._4_._peg_._1112, 1511761_._4_._peg_._1093, 1511761_._4_._peg_._1120, 1511761_._4_._peg_._1113, 1511761_._4_._peg_._727, 1511761_._4_._peg_._1060, 1511761_._4_._peg_._609